Organism: Rhodococcus gordoniae. Proteins placed by automatic annotation (unreviewed entries).

Sub-pathway: 3,4-dihydroxybenzoate from 3-dehydroquinate
Step 2 of 2: 3-dehydroshikimate dehydratase (EC 4.2.1.118). Genes: hpd (NCTC13296_02055, A0A379M0Y1)
  3-dehydroshikimate = 3,4-dihydroxybenzoate + H2O [RHEA:24848]

Pathway: 3,4-dihydroxybenzoate biosynthesis (aromatic compound metabolism) in Rhodococcus gordoniae.
